# Carbon fixation in photosynthetic organisms - Advenella kashmirensis
KEGG pathway aka00710
Organism: Advenella kashmirensis (Prokaryotes > Bacteria > Betaproteobacteria > Advenella)
The steps and any description are KEGG's general ones. This genome's genes are matched to them by orthology.
Class: Metabolism > Energy metabolism

Reductive pentose phosphate cycle (Calvin cycle) (module M00165, complete in this genome)
1) CO2 + D-Ribulose 1,5-bisphosphate => 3-Phospho-D-glycerate. D-Ribulose 1,5-bisphosphate + CO2 + H2O <=> 2 3-Phospho-D-glycerate (R00024, EC 4.1.1.39). Catalysed by ribulose-bisphosphate carboxylase large chain: rbcL (TKWG_16015); ribulose-bisphosphate carboxylase small chain: TKWG_16020.
2) 3-Phospho-D-glycerate => 3-Phospho-D-glyceroyl phosphate. ATP + 3-Phospho-D-glycerate <=> ADP + 3-Phospho-D-glyceroyl phosphate (R01512, EC 2.7.2.3). Catalysed by phosphoglycerate kinase: pgk (TKWG_07210).
3) 3-Phospho-D-glyceroyl phosphate => D-Glyceraldehyde 3-phosphate. D-Glyceraldehyde 3-phosphate + Orthophosphate + NAD+ <=> 3-Phospho-D-glyceroyl phosphate + NADH + H+ (R01061, EC 1.2.1.12). Catalysed by glyceraldehyde 3-phosphate dehydrogenase (phosphorylating): TKWG_07205.
4) D-Glyceraldehyde 3-phosphate <=> Glycerone phosphate (R01015, EC 5.3.1.1). Catalysed by triosephosphate isomerase (TIM): tpiA (TKWG_09355).
5) D-Glyceraldehyde 3-phosphate + Glycerone phosphate => D-Fructose 1,6-bisphosphate. D-Fructose 1,6-bisphosphate <=> Glycerone phosphate + D-Glyceraldehyde 3-phosphate (R01068, EC 4.1.2.13). Catalysed by fructose-bisphosphate aldolase, class II: TKWG_07265, TKWG_16060.
6) D-Fructose 1,6-bisphosphate => D-Fructose 6-phosphate. D-Fructose 1,6-bisphosphate + H2O <=> D-Fructose 6-phosphate + Orthophosphate (R00762, EC 3.1.3.11). Catalysed by fructose-1,6-bisphosphatase I / sedoheptulose-1,7-bisphosphatase: TKWG_16035.
7) D-Fructose 6-phosphate + D-Glyceraldehyde 3-phosphate <=> D-Erythrose 4-phosphate + D-Xylulose 5-phosphate (R01067, EC 2.2.1.1). Catalysed by transketolase: TKWG_12520, TKWG_07195, TKWG_07200.
8) D-Erythrose 4-phosphate + Glycerone phosphate => Sedoheptulose 1,7-bisphosphate. Sedoheptulose 1,7-bisphosphate <=> Glycerone phosphate + D-Erythrose 4-phosphate (R01829, EC 4.1.2.13). Catalysed by fructose-bisphosphate aldolase, class II: TKWG_07265, TKWG_16060.
9) From the product of step 7: D-Erythrose 4-phosphate + D-Fructose 6-phosphate => Sedoheptulose 7-phosphate + D-Glyceraldehyde 3-phosphate. Reaction R08575. No gene is listed for this step.
10) From the product of step 8: Sedoheptulose 1,7-bisphosphate => Sedoheptulose 7-phosphate. Sedoheptulose 1,7-bisphosphate + H2O <=> Sedoheptulose 7-phosphate + Orthophosphate (R01845, EC 3.1.3.11, 3.1.3.37). Catalysed by fructose-1,6-bisphosphatase I / sedoheptulose-1,7-bisphosphatase: TKWG_16035.
11) Sedoheptulose 7-phosphate + D-Glyceraldehyde 3-phosphate <=> D-Ribose 5-phosphate + D-Xylulose 5-phosphate (R01641, EC 2.2.1.1). Catalysed by transketolase: TKWG_12520, TKWG_07195, TKWG_07200.
12) D-Ribose 5-phosphate <=> D-Ribulose 5-phosphate (R01056, EC 5.3.1.6). Catalysed by ribose 5-phosphate isomerase A: TKWG_15490.
13) From the product of step 11: D-Xylulose 5-phosphate => D-Ribulose 5-phosphate. D-Ribulose 5-phosphate <=> D-Xylulose 5-phosphate (R01529, EC 5.1.3.1). Catalysed by ribulose-phosphate 3-epimerase: TKWG_03475.
14) D-Ribulose 5-phosphate => D-Ribulose 1,5-bisphosphate. ATP + D-Ribulose 5-phosphate <=> ADP + D-Ribulose 1,5-bisphosphate (R01523, EC 2.7.1.19). Catalysed by phosphoribulokinase: TKWG_16040.

Compounds on the reference map, across all species
H2O; CO2; Pyruvate; Oxaloacetate; L-Alanine; L-Aspartate; Phosphoenolpyruvate; D-Fructose 6-phosphate; Glycerone phosphate; D-Ribose 5-phosphate; D-Glyceraldehyde 3-phosphate; (S)-Malate; 3-Phospho-D-glycerate; D-Ribulose 5-phosphate; D-Xylulose 5-phosphate; 3-Phospho-D-glyceroyl phosphate; D-Erythrose 4-phosphate; D-Fructose 1,6-bisphosphate; Sedoheptulose 1,7-bisphosphate; D-Ribulose 1,5-bisphosphate; Sedoheptulose 7-phosphate

Modules complete in this genome
* Reductive pentose phosphate cycle (Calvin cycle) (M00165)

Related pathways
* Glycolysis / Gluconeogenesis; Phenylalanine, tyrosine and tryptophan biosynthesis; Glyoxylate and dicarboxylate metabolism; Other carbon fixation pathways
